Cholesterol metabolism in Motacilla alba

Class: Steroid metabolism. Proteins placed by automatic annotation (unreviewed entries).

Member: adrenodoxin-NADP(+) reductase (EC 1.18.1.6). Genes: Fdxr (MOTALB_R05564, A0A7K5CGM3)
  2 reduced [adrenodoxin] + NADP(+) + H(+) = 2 oxidized [adrenodoxin] + NADPH [RHEA:42312]
Member: glucosylceramidase (EC 3.2.1.45); galactosylceramidase (EC 3.2.1.46). Genes: Gba_1 (MOTALB_R01754, A0A7K5C2T0)
  a beta-D-glucosyl-(1<->1')-N-acylsphing-4-enine + cholesterol = cholesteryl 3-beta-D-glucoside + an N-acylsphing-4-enine [RHEA:58264]
  a beta-D-glucosyl-(1<->1')-N-acylsphing-4-enine + H2O = an N-acylsphing-4-enine + D-glucose [RHEA:13269]
  a beta-D-galactosyl-(1<->1')-N-acylsphing-4-enine + H2O = D-galactose + an N-acylsphing-4-enine [RHEA:14297]
  cholesteryl 3-beta-D-glucoside + H2O = cholesterol + D-glucose [RHEA:11956]
  a beta-D-galactosyl-(1<->1')-N-acylsphing-4-enine + cholesterol = cholesteryl 3-beta-D-galactoside + an N-acylsphing-4-enine [RHEA:70235]
  beta-D-glucosyl-N-(9Z-octadecenoyl)-sphing-4E-enine + cholesterol = N-(9Z-octadecenoyl)-sphing-4-enine + cholesteryl 3-beta-D-glucoside [RHEA:58324]
  1-(beta-D-galactosyl)-N-dodecanoylsphing-4-enine + cholesterol = cholesteryl 3-beta-D-galactoside + N-dodecanoylsphing-4-enine [RHEA:70255]
  beta-D-glucosyl-N-dodecanoylsphing-4-enine + cholesterol = N-dodecanoylsphing-4-enine + cholesteryl 3-beta-D-glucoside [RHEA:70307]
  beta-D-glucosyl-(1<->1)-N-octadecanoylsphing-4-enine + cholesterol = cholesteryl 3-beta-D-glucoside + N-octadecanoylsphing-4-enine [RHEA:70311]
  beta-D-glucosyl-N-octanoylsphing-4E-enine + cholesterol = N-octanoylsphing-4-enine + cholesteryl 3-beta-D-glucoside [RHEA:70303]
  beta-D-glucosyl-(1<->1')-N-(15Z-tetracosenoyl)-sphing-4-enine + cholesterol = N-(15Z-tetracosenoyl)-sphing-4-enine + cholesteryl 3-beta-D-glucoside [RHEA:70315]
  beta-D-xylosyl-(1<->1')-N-(9Z-octadecenoyl)-sphing-4-enine + cholesterol = cholesteryl 3-beta-D-xyloside + N-(9Z-octadecenoyl)-sphing-4-enine [RHEA:70251]
  a beta-D-xylosyl-(1<->1')-N-acylsphing-4-enine + cholesterol = cholesteryl 3-beta-D-xyloside + an N-acylsphing-4-enine [RHEA:70239]
Member: galactosylceramidase (EC 3.2.1.46); glucosylceramidase (EC 3.2.1.45). Genes: Gba_3 (MOTALB_R01758, A0A7K5C1P8)
  beta-D-glucosyl-N-(9Z-octadecenoyl)-sphing-4E-enine + cholesterol = N-(9Z-octadecenoyl)-sphing-4-enine + cholesteryl 3-beta-D-glucoside [RHEA:58324]
  cholesteryl 3-beta-D-glucoside + H2O = cholesterol + D-glucose [RHEA:11956]
  a beta-D-galactosyl-(1<->1')-N-acylsphing-4-enine + H2O = D-galactose + an N-acylsphing-4-enine [RHEA:14297]
  a beta-D-glucosyl-(1<->1')-N-acylsphing-4-enine + cholesterol = cholesteryl 3-beta-D-glucoside + an N-acylsphing-4-enine [RHEA:58264]
  1-(beta-D-galactosyl)-N-dodecanoylsphing-4-enine + cholesterol = cholesteryl 3-beta-D-galactoside + N-dodecanoylsphing-4-enine [RHEA:70255]
  a beta-D-glucosyl-(1<->1')-N-acylsphing-4-enine + H2O = an N-acylsphing-4-enine + D-glucose [RHEA:13269]
  a beta-D-galactosyl-(1<->1')-N-acylsphing-4-enine + cholesterol = cholesteryl 3-beta-D-galactoside + an N-acylsphing-4-enine [RHEA:70235]
  beta-D-glucosyl-N-octanoylsphing-4E-enine + cholesterol = N-octanoylsphing-4-enine + cholesteryl 3-beta-D-glucoside [RHEA:70303]
  beta-D-glucosyl-(1<->1')-N-(15Z-tetracosenoyl)-sphing-4-enine + cholesterol = N-(15Z-tetracosenoyl)-sphing-4-enine + cholesteryl 3-beta-D-glucoside [RHEA:70315]
  a beta-D-xylosyl-(1<->1')-N-acylsphing-4-enine + cholesterol = cholesteryl 3-beta-D-xyloside + an N-acylsphing-4-enine [RHEA:70239]
  beta-D-xylosyl-(1<->1')-N-(9Z-octadecenoyl)-sphing-4-enine + cholesterol = cholesteryl 3-beta-D-xyloside + N-(9Z-octadecenoyl)-sphing-4-enine [RHEA:70251]
  beta-D-glucosyl-N-dodecanoylsphing-4-enine + cholesterol = N-dodecanoylsphing-4-enine + cholesteryl 3-beta-D-glucoside [RHEA:70307]
  beta-D-glucosyl-(1<->1)-N-octadecanoylsphing-4-enine + cholesterol = cholesteryl 3-beta-D-glucoside + N-octadecanoylsphing-4-enine [RHEA:70311]
Member: glucosylceramidase (EC 3.2.1.45); galactosylceramidase (EC 3.2.1.46). Genes: Gba_0 (MOTALB_R01753, A0A7K5C1S4)
  1-(beta-D-galactosyl)-N-dodecanoylsphing-4-enine + cholesterol = cholesteryl 3-beta-D-galactoside + N-dodecanoylsphing-4-enine [RHEA:70255]
  a beta-D-glucosyl-(1<->1')-N-acylsphing-4-enine + H2O = an N-acylsphing-4-enine + D-glucose [RHEA:13269]
  a beta-D-glucosyl-(1<->1')-N-acylsphing-4-enine + cholesterol = cholesteryl 3-beta-D-glucoside + an N-acylsphing-4-enine [RHEA:58264]
  cholesteryl 3-beta-D-glucoside + H2O = cholesterol + D-glucose [RHEA:11956]
  a beta-D-galactosyl-(1<->1')-N-acylsphing-4-enine + cholesterol = cholesteryl 3-beta-D-galactoside + an N-acylsphing-4-enine [RHEA:70235]
  beta-D-glucosyl-N-(9Z-octadecenoyl)-sphing-4E-enine + cholesterol = N-(9Z-octadecenoyl)-sphing-4-enine + cholesteryl 3-beta-D-glucoside [RHEA:58324]
  a beta-D-galactosyl-(1<->1')-N-acylsphing-4-enine + H2O = D-galactose + an N-acylsphing-4-enine [RHEA:14297]
  beta-D-glucosyl-N-octanoylsphing-4E-enine + cholesterol = N-octanoylsphing-4-enine + cholesteryl 3-beta-D-glucoside [RHEA:70303]
  beta-D-glucosyl-(1<->1')-N-(15Z-tetracosenoyl)-sphing-4-enine + cholesterol = N-(15Z-tetracosenoyl)-sphing-4-enine + cholesteryl 3-beta-D-glucoside [RHEA:70315]
  beta-D-xylosyl-(1<->1')-N-(9Z-octadecenoyl)-sphing-4-enine + cholesterol = cholesteryl 3-beta-D-xyloside + N-(9Z-octadecenoyl)-sphing-4-enine [RHEA:70251]
  a beta-D-xylosyl-(1<->1')-N-acylsphing-4-enine + cholesterol = cholesteryl 3-beta-D-xyloside + an N-acylsphing-4-enine [RHEA:70239]
  beta-D-glucosyl-N-dodecanoylsphing-4-enine + cholesterol = N-dodecanoylsphing-4-enine + cholesteryl 3-beta-D-glucoside [RHEA:70307]
  beta-D-glucosyl-(1<->1)-N-octadecanoylsphing-4-enine + cholesterol = cholesteryl 3-beta-D-glucoside + N-octadecanoylsphing-4-enine [RHEA:70311]
Member: galactosylceramidase (EC 3.2.1.46); glucosylceramidase (EC 3.2.1.45). Genes: Gba_2 (MOTALB_R01757, A0A7K5C1R3)
  1-(beta-D-galactosyl)-N-dodecanoylsphing-4-enine + cholesterol = cholesteryl 3-beta-D-galactoside + N-dodecanoylsphing-4-enine [RHEA:70255]
  beta-D-glucosyl-N-(9Z-octadecenoyl)-sphing-4E-enine + cholesterol = N-(9Z-octadecenoyl)-sphing-4-enine + cholesteryl 3-beta-D-glucoside [RHEA:58324]
  a beta-D-galactosyl-(1<->1')-N-acylsphing-4-enine + cholesterol = cholesteryl 3-beta-D-galactoside + an N-acylsphing-4-enine [RHEA:70235]
  cholesteryl 3-beta-D-glucoside + H2O = cholesterol + D-glucose [RHEA:11956]
  a beta-D-galactosyl-(1<->1')-N-acylsphing-4-enine + H2O = D-galactose + an N-acylsphing-4-enine [RHEA:14297]
  a beta-D-glucosyl-(1<->1')-N-acylsphing-4-enine + H2O = an N-acylsphing-4-enine + D-glucose [RHEA:13269]
  a beta-D-glucosyl-(1<->1')-N-acylsphing-4-enine + cholesterol = cholesteryl 3-beta-D-glucoside + an N-acylsphing-4-enine [RHEA:58264]
  beta-D-glucosyl-N-octanoylsphing-4E-enine + cholesterol = N-octanoylsphing-4-enine + cholesteryl 3-beta-D-glucoside [RHEA:70303]
  beta-D-glucosyl-(1<->1')-N-(15Z-tetracosenoyl)-sphing-4-enine + cholesterol = N-(15Z-tetracosenoyl)-sphing-4-enine + cholesteryl 3-beta-D-glucoside [RHEA:70315]
  beta-D-glucosyl-(1<->1)-N-octadecanoylsphing-4-enine + cholesterol = cholesteryl 3-beta-D-glucoside + N-octadecanoylsphing-4-enine [RHEA:70311]
  beta-D-xylosyl-(1<->1')-N-(9Z-octadecenoyl)-sphing-4-enine + cholesterol = cholesteryl 3-beta-D-xyloside + N-(9Z-octadecenoyl)-sphing-4-enine [RHEA:70251]
  beta-D-glucosyl-N-dodecanoylsphing-4-enine + cholesterol = N-dodecanoylsphing-4-enine + cholesteryl 3-beta-D-glucoside [RHEA:70307]
  a beta-D-xylosyl-(1<->1')-N-acylsphing-4-enine + cholesterol = cholesteryl 3-beta-D-xyloside + an N-acylsphing-4-enine [RHEA:70239]
Member: galactosylceramidase (EC 3.2.1.46); glucosylceramidase (EC 3.2.1.45). Genes: Gba_4 (MOTALB_R01759, A0A7K5C360)
  1-(beta-D-galactosyl)-N-dodecanoylsphing-4-enine + cholesterol = cholesteryl 3-beta-D-galactoside + N-dodecanoylsphing-4-enine [RHEA:70255]
  beta-D-glucosyl-N-(9Z-octadecenoyl)-sphing-4E-enine + cholesterol = N-(9Z-octadecenoyl)-sphing-4-enine + cholesteryl 3-beta-D-glucoside [RHEA:58324]
  a beta-D-galactosyl-(1<->1')-N-acylsphing-4-enine + cholesterol = cholesteryl 3-beta-D-galactoside + an N-acylsphing-4-enine [RHEA:70235]
  a beta-D-galactosyl-(1<->1')-N-acylsphing-4-enine + H2O = D-galactose + an N-acylsphing-4-enine [RHEA:14297]
  cholesteryl 3-beta-D-glucoside + H2O = cholesterol + D-glucose [RHEA:11956]
  a beta-D-glucosyl-(1<->1')-N-acylsphing-4-enine + H2O = an N-acylsphing-4-enine + D-glucose [RHEA:13269]
  a beta-D-glucosyl-(1<->1')-N-acylsphing-4-enine + cholesterol = cholesteryl 3-beta-D-glucoside + an N-acylsphing-4-enine [RHEA:58264]
  beta-D-glucosyl-N-octanoylsphing-4E-enine + cholesterol = N-octanoylsphing-4-enine + cholesteryl 3-beta-D-glucoside [RHEA:70303]
  beta-D-glucosyl-(1<->1')-N-(15Z-tetracosenoyl)-sphing-4-enine + cholesterol = N-(15Z-tetracosenoyl)-sphing-4-enine + cholesteryl 3-beta-D-glucoside [RHEA:70315]
  a beta-D-xylosyl-(1<->1')-N-acylsphing-4-enine + cholesterol = cholesteryl 3-beta-D-xyloside + an N-acylsphing-4-enine [RHEA:70239]
  beta-D-xylosyl-(1<->1')-N-(9Z-octadecenoyl)-sphing-4-enine + cholesterol = cholesteryl 3-beta-D-xyloside + N-(9Z-octadecenoyl)-sphing-4-enine [RHEA:70251]
  beta-D-glucosyl-(1<->1)-N-octadecanoylsphing-4-enine + cholesterol = cholesteryl 3-beta-D-glucoside + N-octadecanoylsphing-4-enine [RHEA:70311]
  beta-D-glucosyl-N-dodecanoylsphing-4-enine + cholesterol = N-dodecanoylsphing-4-enine + cholesteryl 3-beta-D-glucoside [RHEA:70307]
Other members. Genes: Star (MOTALB_R06439, A0A7K5C4X6)
